Pathway: Sulfoquinovose metabolism - Aurantiacibacter gangjinensis
KEGG pathway egn00566
Organism: Aurantiacibacter gangjinensis (Prokaryotes > Bacteria > Alphaproteobacteria > Aurantiacibacter)
Projected from a reference pathway through KEGG orthologs, so not all of it need apply to this organism.

[Reactions]
* 6-Dehydro-D-glucose => D-Glucose. D-Glucose + NADP+ <=> 6-Dehydro-D-glucose + NADPH + H+ (R12997, EC 1.1.1.432). Catalysed by 6-dehydroglucose reductase: BMF35_a1131.
* (2R)-3-Sulfolactate <=> 3-Sulfopyruvate. (2R)-3-Sulfolactate + NAD+ <=> 3-Sulfopyruvate + NADH + H+ (R07136, EC 1.1.1.37). Catalysed by malate dehydrogenase: BMF35_a1530.
